Organism: Phyllobacterium trifolii. Proteins placed by automatic annotation (unreviewed entries).

Other members. Genes: FHS21_002225 (A0A839UAV3)

Pathway: alginate biosynthesis (glycan biosynthesis) in Phyllobacterium trifolii.
